Organism: Homo sapiens
Modification: phosphorylation
Evidence: text mining, prediction, high-throughput screens or automatic expansion of pathway diagrams; not curated as such by hand; the effect may be indirect

Proteins and sites reported downstream:
GSK3B: Ser9 [REACH; PMID 22511750]
STK38: Thr444 [REACH; PMID 12829239]

Upstream protein: S100B
Protein name: Protein S100-B